# Photosynthesis > photophosphorylation > photosystem II > photosynthetic acclimation > non-photochemical quenching (NPQ) > qH-type antenna quenching > NPQ-regulatory protein (ROQH1)

Organism: Elaeis guineensis
Source: MapMan bin assignment (PLAZA 5.0)

Genes assigned to this bin (1):
- p5.00_sc00158_p0029

Identifier: 1.1.1.5.3.2.3
Parent bin: Photosynthesis > photophosphorylation > photosystem II > photosynthetic acclimation > non-photochemical quenching (NPQ) > qH-type antenna quenching
